Carbohydrate-active enzymes of one genome, by CAZy family (JGI protein ids).
Glycoside Hydrolases (GH) in 215 proteins; GlycosylTransferases (GT) in 88 proteins; Polysaccharide Lyases (PL) in 9 proteins; Carbohydrate Esterases (CE) in 20 proteins; Auxiliary Activitys (AA) in 73 proteins; Carbohydrate-Binding Modules (CBM) in 41 proteins

GH1
  453534
GH2
  613347
  584419
  597677
  553535
  573301
  598460
GH3
  273607
  582658
  590136
  169290
  340714
  607959
  576202
  148314
  550426
  148028
  506440
  607371
  583515
  174455
  579220
GH5
  516597
  597774
  575309
  563741
  596436
  566462
  594199
  543288
  603416
  565281
  608338
  583838
GH6
  159651
GH7
  379877
  79671
  1308
  167300
GH10
  305344
  314578
  400955
GH10+CBM1
  606839
GH11
  197811
  518434
  612691
GH13
  555126
  601031
GH13+GH133
  602872
GH15
  606088
GH15+CBM20
  489717
GH16
  61910
  560659
  603013
  213638
  589884
  6263
  58797
  303246
  594430
  548099
  592698
  370089
  433857
  617209
  278926
GH16+CBM1
  616434
GH17
  593201
  34329
  202650
  292930
  555725
  549028
GH18
  588000
  228955
  619911
  197288
  605878
  166035
  605790
  363975
  466828
  50201
  312764
  607273
GH18+CBM1
  345776
GH20
  453083
  302821
GH25
  477538
GH28
  560647
  559306
  602583
GH29
  256658
GH30
  549751
  579522
GH31
  612189
  604793
  584883
  576520
  618788
GH32
  608558
GH35
  386068
  220036
  872
GH36
  618175
  619549
GH37
  266724
  594529
GH38
  610866
GH43
  600570
  436569
  578244
  561801
  574045
  550477
  607252
  597956
  603304
GH43+CBM35
  602730
  596134
  513639
GH43+CBM91
  576314
  606569
GH43+CBMnc
  276173
  556455
GH45
  468382
GH47
  614618
  561627
  557141
  162228
  598550
  130956
  595580
GH51
  607398
GH53
  272366
GH55
  606888
  396301
  568054
  608618
  597332
GH63
  432764
GH64
  259866
  555729
  596981
GH67
  604885
GH71
  616809
  216034
GH72
  244106
  537201
  564279
  596090
GH72+CBM43
  558314
  556422
GH74
  603450
GH76
  602233
  583900
  212099
  281786
  434011
  586136
  616855
  599932
  185971
  243547
GH78
  342775
  570218
  373794
GH79
  603865
  603590
  619401
  620253
GH81
  603407
GH92
  251866
  606477
  588819
  618007
  611213
  512699
GH93
  604892
  420949
GH94
  379575
GH105
  175548
  602654
  470498
GH114
  100762
GH115
  603252
GH125
  598377
  565635
  395963
GH127
  620384
  608383
GH128
  393142
  604913
  597560
GH131
  13517
GH132
  611418
  406968
GH142
  138243
GH154
  618629
GH195
  616337
GHnc
  611022
  602159
  562594
  619363
  605011
  576098
  607726
GT1
  355063
  421379
  494541
  594792
  528786
  582748
  257038
GT2
  352604
  615528
  573607
  142474
  282255
  340761
  606828
  116745
  619659
  599935
  581852
  297430
GT3
  601678
GT4
  595767
  581320
  604425
  607940
  493468
GT8
  604579
  162445
  79822
GT15
  605396
  420410
  299410
  230865
  593243
GT17
  594534
GT20
  596267
  604798
  275558
GT21
  587581
GT22
  304596
  605883
  602039
  580534
GT24
  506168
GT31
  100013
  607437
  573477
  594616
GT32
  599169
GT33
  605956
GT34
  535038
  602897
GT35
  593509
GT39
  566764
  597780
  549437
GT41
  617810
GT48
  601619
GT50
  310254
GT57
  60319
  588891
  590535
GT58
  544804
GT59
  574159
GT62
  336412
  576037
  552636
GT66
  556926
GT69
  617113
  573197
GT76
  331066
GT90
  561679
  5593
  600290
  598086
  610171
  583806
GT139
  420253
GTnc
  570771
  602505
  266702
  613075
  543620
  544670
  579627
  597678
  606903
  582203
  609710
PL1
  599922
  482912
PL3
  509667
PL4
  216179
  503493
  31411
PL20
  595323
PL26
  311986
PL42
  354012
CE1
  382445
  509444
  472795
CE4
  517138
CE5
  603961
  577947
  583352
  596365
CE9
  148009
CE12
  598342
  607191
CE15
  600505
  607868
  470226
CE16
  577938
CEnc
  606297
  221872
  478930
AA1
  620259
  621206
  599981
  545307
  588045
AA2
  285271
  279324
  606330
AA3
  605161
  607578
  599204
  187159
  602085
  594898
  84659
  382681
  617196
  224625
  564776
  574004
  615682
  612873
  614622
  607791
  236459
AA4
  182584
  599984
  350651
AA5
  298250
AA6
  587754
AA7
  254679
  420107
AA8
  594232
  215883
  256744
AA8+AA3
  616335
  250254
AA8+AA3+CBM1
  121454
AA9
  576865
  365951
  616775
  247225
  607105
  604202
  118873
  598899
  585191
  574193
  551794
  586352
  568369
  444987
  562462
  604762
  205764
  583042
  546399
AA9+CBM1
  342648
  610976
  565038
  587388
AA11
  379405
  1910
  610601
  597170
AA12
  606674
  606853
  136983
AA13
  197641
AA16
  50364
CBM1
  587840
CBM1+GH5
  465246
CBM1+GH6
  603882
CBM18+CBM18
  601251
CBM18+CBM18+CE4
  88657
CBM18+CBM18+GH18
  617123
CBM18+CE4+CBM18
  604211
CBM18+GH16
  613725
CBM21
  604916
CBM32+GH29
  554382
CBM48
  240557
  72425
CBM48+GH13
  590458
CBM50
  446315
  546353
  252835
CBM50+CBM50
  611083
  594656
CBM50+CBM50+CBM18+GH18
  607543
CBM50+CBM50+CBM50
  364190
CBM52
  515454
CBMnc
  585356

The entry described above is Durotheca rogersii YMJ 92031201 v1.0 (Durrog2).